Organism: Ephemerocybe angulata. Proteins placed by automatic annotation (unreviewed entries).

Member: thymidylate synthase (EC 2.1.1.45). Genes: D9611_010747 (A0A8H5F1R1), DFP72DRAFT_1034467 (A0A8H6HN98), DFP72DRAFT_1013569 (A0A8H6HP96), DFP72DRAFT_1167743 (A0A8H6I2S1)
  dUMP + (6R)-5,10-methylene-5,6,7,8-tetrahydrofolate = 7,8-dihydrofolate + dTMP [RHEA:12104]
Other members. Genes: D9611_010755 (A0A8H5BBW4), DFP72DRAFT_1072513 (A0A8H6HPN8)

Pathway: dTTP biosynthesis (pyrimidine metabolism) in Ephemerocybe angulata.
